Lipoprotein biosynthesis (diacylglyceryl transfer) in Pontibacillus chungwhensis BH030062

Class: Protein modification. Proteins placed by automatic annotation (unreviewed entries).

Member: phosphatidylglycerol--prolipoprotein diacylglyceryl transferase (EC 2.5.1.145). Genes: lgt (N780_19165, A0A0A2UXZ8)
  L-cysteinyl-[prolipoprotein] + a 1,2-diacyl-sn-glycero-3-phospho-(1'-sn-glycerol) = an S-1,2-diacyl-sn-glyceryl-L-cysteinyl-[prolipoprotein] + sn-glycerol 1-phosphate + H(+) [RHEA:56712]
